Organism: Musa acuminata
Source: MapMan bin assignment (PLAZA 5.0)

Genes assigned to this bin (21):
Ma03_g19190, Ma06_g10150, Ma07_g19670, Ma03_g09290, Ma05_g03490, Ma09_g05040, Ma11_g07800, Ma05_g07500, Ma11_g12160, Ma10_g07320, Ma04_g24490, Ma09_g16880, Ma04_g02360, Ma07_g04870, Ma10_g29250, Ma03_g14120, Ma04_g01200, Ma02_g13480, Ma04_g34020, Ma04_g10200, Ma10_g12940

MapMan bin: Vesicle trafficking > post-Golgi trafficking > coat protein recruiting > ARF-GTPase
Identifier: 22.3.2.1
Parent bin: Vesicle trafficking > post-Golgi trafficking > coat protein recruiting
